A KEGG organism pathway
Organism: Limnoglobus roseus (Prokaryotes > Bacteria > Planctomycetota > Limnoglobus)
Genes are placed on KEGG's reference pathway by orthology. The organism may not use every step.

## Reactions
* 5-Fluoromuconolactone => 2-Maleylacetate. 5-Fluoromuconolactone + H2O <=> 2-Maleylacetate + Hydrofluoric acid (R08120, EC 3.1.1.45). Catalysed by carboxymethylenebutenolidase: PX52LOC_05930, PX52LOC_00276.
* 4-Fluoromuconolactone => 2-Maleylacetate. 4-Fluoromuconolactone + H2O <=> 2-Maleylacetate + Hydrofluoric acid (R08121, EC 3.1.1.45). Catalysed by carboxymethylenebutenolidase: PX52LOC_05930, PX52LOC_00276.

This pathway is Fluorobenzoate degradation - Limnoglobus roseus.
KEGG pathway lrs00364
Class: Metabolism > Xenobiotics biodegradation and metabolism
